Protein ubiquitination in Cyanidiococcus yangmingshanensis

Class: Protein modification. Proteins placed by automatic annotation (unreviewed entries).

Other members. Genes: UBE4B_2 (F1559_003215, A0A7J7IDE7), UBE4B_1 (F1559_003205, A0A7J7IFL3), UBA1 (F1559_000299, A0A7J7IG68), F1559_003791 (A0A7J7IJV7), F1559_001902 (A0A7J7IL28), F1559_003765 (A0A7J7IM37), F1559_004832 (A0A7J7IP22)
